Organism: Collinsella acetigenes. Proteins placed by automatic annotation (unreviewed entries).

Sub-pathway: formate from pyruvate
Step 1 of 1: formate C-acetyltransferase (EC 2.3.1.54). Genes: pflB (HF320_06135, A0A7X9UCK4)
  formate + acetyl-CoA = pyruvate + CoA [RHEA:11844]

Pathway: pyruvate fermentation (fermentation) in Collinsella acetigenes.
